MapMan bin: Secondary metabolism > terpenoids > terpenoid synthesis > carotenoid metabolism > xanthophyll synthesis > carotenoid beta ring hydroxylase
Species: Ostreococcus lucimarinus
Database: MapMan bin assignment (Mercator4 X4, Ensembl Plants 39)
Identifier: 9.1.3.4.8.1
Parent bin: Secondary metabolism > terpenoids > terpenoid synthesis > carotenoid metabolism > xanthophyll synthesis

Genes assigned to this bin (1):
- OSTLU_9013 (predicted protein)
